Arrhythmogenic right ventricular cardiomyopathy - Desmodus rotundus (common vampire bat)
KEGG pathway dro05412
Organism: Desmodus rotundus (common vampire bat) (Eukaryotes > Animals > Mammals > Chiroptera)
Genes are placed on KEGG's reference pathway by orthology. The organism may not use every step.
Class: Human Diseases > Cardiovascular disease

Interactions and regulation (reference wiring, genes placed by orthology)
  Key: -> activation, -| inhibition, => induced expression, =| repressed expression, --- binding, -+- dissociation, ..> indirect effect, -/- lost interaction, ... state change.
  LAMA2/LAMA1 --- DAG1
  DAG1 --- DAG1
  SSPN --- the complex of SGCD + SGCG/SGCZ + SGCB + SGCA/SGCE
  the complex of SGCD + SGCG/SGCZ + SGCB + SGCA/SGCE --- DAG1
  DMD --- DAG1
  CAV3 --- NOS1
  NOS1 --- the complex of SNTA1/SNTB2/SNTB1 + DTNA + DMD
  Calcium cation -> RYR2
  CDH2 --- CDH2
  CTNNB1 -> TCF7 group (TCF7, TCF7L1, TCF7L2, LEF1)
  JUP -> TCF7 group
  DSC2 -/- DSC2
  DSG2 -/- DSG2
  DSC2 -/- DSG2
  GJA1 --- GJA1
  DSG2 -/- DSC2

Genes
  CTNNB1 (112309496): catenin beta-1 [K02105]
  TCF7 (112318180): transcription factor 7 isoform X1 [K02620]
  TCF7L1 (112302951): transcription factor 7-like 1 [K04490]
  TCF7L2 (112300313): transcription factor 7-like 2 isoform X1 [K04491]
  LEF1 (112321441): lymphoid enhancer-binding factor 1 isoform X1 [K04492]
  CACNA1C (112309331): voltage-dependent L-type calcium channel subunit alpha-1C isoform X1 [K04850]
  CACNA1D (112301160): voltage-dependent L-type calcium channel subunit alpha-1D isoform X1 [K04851]
  CACNA1F (112322357): voltage-dependent L-type calcium channel subunit alpha-1F [K04853]
  CACNA1S (112318756): voltage-dependent L-type calcium channel subunit alpha-1S [K04857]
  CACNA2D1 (112303467): voltage-dependent calcium channel subunit alpha-2/delta-1 [K04858]
  CACNA2D2 (112309612): voltage-dependent calcium channel subunit alpha-2/delta-2 isoform X1 [K04859]
  CACNA2D3 (112301237): voltage-dependent calcium channel subunit alpha-2/delta-3 [K04860]
  CACNA2D4 (112300270): voltage-dependent calcium channel subunit alpha-2/delta-4 [K04861]
  CACNB1 (112316240): voltage-dependent L-type calcium channel subunit beta-1 isoform X1 [K04862]
  CACNB2 (112318863): voltage-dependent L-type calcium channel subunit beta-2 isoform X1 [K04863]
  CACNB3 (112318438): voltage-dependent L-type calcium channel subunit beta-3 isoform X1 [K04864]
  CACNB4 (112312991): voltage-dependent L-type calcium channel subunit beta-4 isoform X1 [K04865]
  CACNG1 (112316564): voltage-dependent calcium channel gamma-1 subunit [K04866]
  CACNG2 (112321939): voltage-dependent calcium channel gamma-2 subunit [K04867]
  CACNG3 (112304840): voltage-dependent calcium channel gamma-3 subunit [K04868]
  CACNG4 (112316539): voltage-dependent calcium channel gamma-4 subunit [K04869]
  CACNG5 (112316445): voltage-dependent calcium channel gamma-5 subunit [K04870]
  CACNG6 (112321291): voltage-dependent calcium channel gamma-6 subunit isoform X1 [K04871]
  CACNG7 (112321284): voltage-dependent calcium channel gamma-7 subunit [K04872]
  CACNG8 (112321273): voltage-dependent calcium channel gamma-8 subunit [K04873]
  RYR2 (112306096): ryanodine receptor 2 [K04962]
  LAMA2 (112297058): laminin subunit alpha-2 [K05637]
  LAMA1 (112322610): laminin subunit alpha-1 [K05637]
  CTNNA2 (112303037): catenin alpha-2 isoform X1 [K05691]
  CTNNA3 (112305459): catenin alpha-3 [K05691]
  CTNNA1 (112318124): catenin alpha-1 [K05691]
  ACTG1 (112298712): actin, cytoplasmic 2 [K05692]
  ACTB (112319437): actin, cytoplasmic 1 [K05692]
  ITGB1 (112317701): integrin beta-1 [K05719]
  SLC8A1 (112297967): sodium/calcium exchanger 1 isoform X1 [K05849]
  SLC8A3 (112311468): sodium/calcium exchanger 3 isoform X1 [K05849]
  SLC8A2 (112312910): sodium/calcium exchanger 2 isoform X1 [K05849]
  ATP2A1 (112304763): sarcoplasmic/endoplasmic reticulum calcium ATPase 1 [K05853; EC 7.2.2.10]
  ATP2A3 (112308396): sarcoplasmic/endoplasmic reticulum calcium ATPase 3 isoform X1 [K05853; EC 7.2.2.10]
  ATP2A2 (112310624): sarcoplasmic/endoplasmic reticulum calcium ATPase 2 [K05853; EC 7.2.2.10]
  DAG1 (112309526): dystroglycan [K06265]
  ITGA2B (112298771): integrin alpha-IIb [K06476]
  ITGA1 (112315280): integrin alpha-1 [K06480]
  ITGA2 (112315265): integrin alpha-2 [K06481]
  ITGA3 (112316285): integrin alpha-3 [K06482]
  ITGA4 (112305817): integrin alpha-4 [K06483]
  ITGA5 (112318448): integrin alpha-5 [K06484]
  ITGA6 (112305805): integrin alpha-6 isoform X1 [K06485]
  ITGAV (112305765): integrin alpha-V [K06487]
  ITGB3 (112316322): integrin beta-3 [K06493]
  ITGB4 (112298656): integrin beta-4 isoform X1 [K06525]
  ITGA7 (112319154): integrin alpha-7 isoform X1 [K06583]
  ITGA8 (112320534): integrin alpha-8 isoform X1 [K06584]
  ITGA9 (112309728): integrin alpha-9 [K06585]
  ITGA10 (112314615): integrin alpha-10 isoform X1 [K06586]
  ITGA11 (112311545): integrin alpha-11 [K06587]
  ITGB5 (112320641): integrin beta-5 [K06588]
  ITGB6 (112322244): integrin beta-6 isoform X1 [K06589]
  ITGB7 (112318624): integrin beta-7 [K06590]
  ITGB8 (112306853): integrin beta-8 [K06591]
  CDH2 (112322711): cadherin-2 [K06736]
  GJA1 (112297347): gap junction alpha-1 protein [K07372]
  DSG2 (112322738): desmoglein-2-like [K07597]
  DSC2 (112322876): desmocollin-2-like [K07601]
  DES (112307751): desmin [K07610]
  JUP (112298551): junction plakoglobin [K10056]
  DMD (112302011): dystrophin [K10366]
  DSP (112297537): LOW QUALITY PROTEIN: desmoplakin [K10381]
  SGCD (112319475): delta-sarcoglycan [K12563]
  SGCG (112310667): gamma-sarcoglycan [K12564]
  SGCA (112316406): alpha-sarcoglycan [K12565]
  SGCB (112316861): beta-sarcoglycan [K12566]
  EMD (112296318): emerin [K12569]
  LMNA (112317116): lamin [K12641]
  PKP2 (112318308): plakophilin-2 [K12642]
  CAV3 (112301291): caveolin 3 [K12959]
  NOS1 (112310614): nitric oxide synthase, brain isoform X1 [K13240; EC 1.14.13.39]
  ACTN2 (112306045): alpha-actinin-2 [K21073]
  ACTN3 (112317105): alpha-actinin-3 [K21073]
  SSPN (112318371): sarcospan [K22194]
  SNTA1 (112303936): alpha-1-syntrophin isoform X1 [K24063]
  SNTB2 (112300609): beta-2-syntrophin [K24064]
  SNTB1 (112315350): beta-1-syntrophin [K24064]
  DTNA (112322718): dystrobrevin alpha isoform X1 [K26998]
  SGCE (112319844): epsilon-sarcoglycan isoform X1 [K27061]
  SGCZ (112306776): zeta-sarcoglycan [K27062]
